L-methionine biosynthesis via de novo pathway in Paracellulophaga baltica

Class: Amino-acid biosynthesis. Proteins placed by automatic annotation (unreviewed entries).

Sub-pathway: L-homocysteine from O-succinyl-L-homoserine
Step 1 of 1. Genes: metZ (SAMN04487992_101120, A0A1G7CSW3)
  O-succinyl-L-homoserine + hydrogen sulfide = L-homocysteine + succinate [RHEA:27826]

Sub-pathway: L-homoserine from L-aspartate
Step 1 of 3: aspartate kinase (EC 2.7.2.4). Genes: SAMN04487992_101426 (A0A1G7D9F0)
  L-aspartate + ATP = 4-phospho-L-aspartate + ADP [RHEA:23776]
Step 1 of 3: aspartate kinase (EC 2.7.2.4); homoserine dehydrogenase (EC 1.1.1.3). Genes: SAMN04487992_101121 (A0A1G7CT45), SAMN04487992_10713 (A0A1G7I2W9)
  L-aspartate + ATP = 4-phospho-L-aspartate + ADP [RHEA:23776]
  L-homoserine + NAD(+) = L-aspartate 4-semialdehyde + NADH + H(+) [RHEA:15757]
  L-homoserine + NADP(+) = L-aspartate 4-semialdehyde + NADPH + H(+) [RHEA:15761]
Step 2 of 3: aspartate-semialdehyde dehydrogenase (EC 1.2.1.11). Genes: asd (SAMN04487992_103163, A0A1G7FBS4)
  L-aspartate 4-semialdehyde + phosphate + NADP(+) = 4-phospho-L-aspartate + NADPH + H(+) [RHEA:24284]

Sub-pathway: L-methionine from L-homocysteine (MetE route)
Step 1 of 1: 5-methyltetrahydropteroyltriglutamate--homocysteine S-methyltransferase (EC 2.1.1.14). Genes: metE (SAMN04487992_11840, A0A1G7LJ07)
  5-methyltetrahydropteroyltri-L-glutamate + L-homocysteine = tetrahydropteroyltri-L-glutamate + L-methionine [RHEA:21196]

Sub-pathway: L-methionine from L-homocysteine (MetH route)
Step 1 of 1: methionine synthase (EC 2.1.1.13). Genes: SAMN04487992_101108 (A0A1G7CSD4)
  (6S)-5-methyl-5,6,7,8-tetrahydrofolate + L-homocysteine = (6S)-5,6,7,8-tetrahydrofolate + L-methionine [RHEA:11172]
